A KEGG organism pathway
Organism: Macaca nemestrina (pig-tailed macaque) (Eukaryotes > Animals > Mammals > Primates)
Derived from the reference map by orthology, which does not show that the pathway is active here.

Interactions and regulation (reference wiring, genes placed by orthology)
* Key: -> activation, -| inhibition, => induced expression, =| repressed expression, --- binding, -+- dissociation, ..> indirect effect, -/- lost interaction, ... state change.
* INS -> IGF1R
* IGF1 -> IGF1R
* Progesterone is linked to PGR, AR and AURKA (relation type not given)
* AURKA -> CPEB2 group (CPEB2, CPEB1, CPEB3, CPEB4) (phosphorylation)
* PRKACA/PRKACG/PRKACB -| CDC25C (phosphorylation)
* CDC25C -> CDK1 (dephosphorylation)
* PLK1 -> CPEB2 group (phosphorylation)
* MOS -> MAP2K1 (phosphorylation)
* MOS -| PKMYT1 (phosphorylation)
* MAP2K1 -> MAPK1/MAPK3 (phosphorylation)
* MAPK1/MAPK3 -> RPS6KA3 group (RPS6KA3, RPS6KA2, RPS6KA6, RPS6KA1) (phosphorylation)
* RPS6KA3 group -> BUB1 (phosphorylation)
* RPS6KA3 group -| PKMYT1 (phosphorylation)
* PKMYT1 -| CDK1 (phosphorylation)
* BUB1 -> MAD2L1/MAD1L1/MAD2L2
* BUB1 ..> SGO1
* MAD2L1/MAD1L1/MAD2L2 -| ANAPC2 group (ANAPC2, CDC27, ANAPC4, ANAPC5, CDC16, ANAPC7, CDC23, ANAPC10, ANAPC11, CDC26, ANAPC13, ANAPC15, ANAPC16) (phosphorylation)
* SGO1 --- the complex of PPP2R5E group (PPP2R5E, PPP2R5C, PPP2R5D, PPP2R5B, PPP2R5A) + PPP2R1A group (PPP2R1A, PPP2R1B, PPP2CA, PPP2CB)
* the complex of PPP2R5E group + PPP2R1A group -> REC8
* the complex of SPDYE4 group (SPDYE4, SPDYA, SPDYC, 105476830 [SPDY], 105499860 [SPDY], 105498010 [SPDY]) + CDK1 -> CDC25C (phosphorylation)
* CDK2 -> CDC25C (phosphorylation)
* CALM2 group (CALM2, CALML6, CALML4, CALM3, CALM1, CALML3, CALML5, 105483519 [CALM], 105492388 [CALM]) -> PPP3CA group (PPP3CA, PPP3CB, PPP3CC, PPP3R1, PPP3R2); CAMK2D group (CAMK2D, CAMK2G, CAMK2A, CAMK2B)
* PPP3CA group -> the complex of ANAPC2 group + CDC20 (dephosphorylation)
* the complex of ANAPC2 group + CDC20 -| PTTG2/PTTG1; CCNB1 (ubiquitination)
* PTTG2/PTTG1 -| ESPL1
* ESPL1 -| REC8
* CAMK2D group -| CDC25C (phosphorylation)
* the complex of RBX1 group (RBX1, CUL1, SKP1, 105464326 [SKP1]) + BTRC/FBXW11 -| FBXO5
* FBXO5 -| CDC20
* YWHAZ group (YWHAZ, YWHAQ, YWHAB, YWHAE, YWHAH, YWHAG, 105498986 [YWHAB_Q_Z]) -+- CDC25C
* MAPK14 group (MAPK14, MAPK13, MAPK11, MAPK12) -> CDC25C (phosphorylation)
* PPP1CB/PPP1CA/PPP1CC -> CDC25C (dephosphorylation)
* the complex of CCNE2/CCNE1 + CDK2 -| ANAPC2 group (phosphorylation)
* the complex of ANAPC2 group + CDC20 -| CCNB2 (ubiquitination)
* the complex of CDK1 + CCNB2 -> SLK; CDC25C; CPEB2 group (phosphorylation)
* SLK -> PLK1 (phosphorylation)
* PLK1 -> CDC25C (phosphorylation)
* the complex of ANAPC2 group + CDC20 -| CCNB2; PTTG2/PTTG1 (ubiquitination)

Genes
* INS (105469786): insulin isoform X1 [K04526]
* IGF1 (105493817): insulin-like growth factor I isoform X3 [K05459]
* IGF1R (105479398): insulin-like growth factor 1 receptor isoform X1 [K05087; EC 2.7.10.1]
* PGR (105466499): progesterone receptor isoform X1 [K08556]
* AR (105476689): androgen receptor isoform X1 [K08557]
* ADCY1 (105494232): adenylate cyclase type 1 [K08041; EC 4.6.1.1]
* ADCY2 (105489474): adenylate cyclase type 2 [K08042; EC 4.6.1.1]
* ADCY3 (105479810): adenylate cyclase type 3 isoform X1 [K08043; EC 4.6.1.1]
* ADCY4 (105477872): adenylate cyclase type 4 isoform X1 [K08044; EC 4.6.1.1]
* ADCY5 (105470270): adenylate cyclase type 5 [K08045; EC 4.6.1.1]
* ADCY6 (105492900): adenylate cyclase type 6 [K08046; EC 4.6.1.1]
* ADCY7 (105492251): adenylate cyclase type 7 [K08047; EC 4.6.1.1]
* ADCY8 (105492815): adenylate cyclase type 8 isoform X1 [K08048; EC 4.6.1.1]
* ADCY9 (105467851): adenylate cyclase type 9 isoform X1 [K08049; EC 4.6.1.1]
* PRKACA (105498103): cAMP-dependent protein kinase catalytic subunit alpha isoform X1 [K04345; EC 2.7.11.11]
* PRKACG (105491778): cAMP-dependent protein kinase catalytic subunit gamma [K04345; EC 2.7.11.11]
* PRKACB (105482741): cAMP-dependent protein kinase catalytic subunit beta isoform X1 [K04345; EC 2.7.11.11]
* AURKA (105470630): aurora kinase A [K11481; EC 2.7.11.1]
* CPEB2 (105487916): LOW QUALITY PROTEIN: cytoplasmic polyadenylation element-binding protein 2 [K02602]
* CPEB1 (105497484): cytoplasmic polyadenylation element-binding protein 1 isoform X1 [K02602]
* CPEB3 (105480288): cytoplasmic polyadenylation element-binding protein 3 [K02602]
* CPEB4 (105480900): cytoplasmic polyadenylation element-binding protein 4 isoform X1 [K02602]
* MOS (105482274): proto-oncogene serine/threonine-protein kinase mos [K04367; EC 2.7.11.1]
* MAP2K1 (105488275): dual specificity mitogen-activated protein kinase kinase 1 [K04368; EC 2.7.12.2]
* MAPK1 (105480656): LOW QUALITY PROTEIN: mitogen-activated protein kinase 1 [K04371; EC 2.7.11.24]
* MAPK3 (105482882): mitogen-activated protein kinase 3 [K04371; EC 2.7.11.24]
* RPS6KA3 (105478207): ribosomal protein S6 kinase alpha-3 isoform X3 [K04373; EC 2.7.11.1]
* RPS6KA2 (105487633): ribosomal protein S6 kinase alpha-2 [K04373; EC 2.7.11.1]
* RPS6KA6 (105483642): ribosomal protein S6 kinase alpha-6 isoform X1 [K04373; EC 2.7.11.1]
* RPS6KA1 (105494511): ribosomal protein S6 kinase alpha-1 isoform X1 [K04373; EC 2.7.11.1]
* PKMYT1 (105467897): membrane-associated tyrosine- and threonine-specific cdc2-inhibitory kinase [K06633; EC 2.7.11.1]
* YWHAZ (105476048): 14-3-3 protein zeta/delta [K16197]
* YWHAQ (105486509): 14-3-3 protein theta [K16197]
* YWHAB (105496419): 14-3-3 protein beta/alpha [K16197]
* 105498986: LOW QUALITY PROTEIN: 14-3-3 protein beta/alpha [K16197]
* YWHAE (105471598): 14-3-3 protein epsilon isoform X1 [K06630]
* YWHAH (105487193): 14-3-3 protein eta [K16198]
* YWHAG (105492763): 14-3-3 protein gamma [K16198]
* SPDYE4 (105474139): speedy protein E4 [K08694]
* 105476830: speedy [K08694]
* SPDYA (105479726): speedy protein A isoform X1 [K08694]
* 105499860: speedy [K08694]
* SPDYC (105469558): speedy protein C isoform X1 [K08694]
* 105498010: speedy [K08694]
* CDK1 (105466181): cyclin-dependent kinase 1 [K02087; EC 2.7.11.22, 2.7.11.23]
* CDK2 (105474169): cyclin-dependent kinase 2 isoform X1 [K02206; EC 2.7.11.22]
* MAPK14 (105474512): mitogen-activated protein kinase 14 isoform X1 [K04441; EC 2.7.11.24]
* MAPK13 (105474514): mitogen-activated protein kinase 13 isoform X1 [K04441; EC 2.7.11.24]
* MAPK11 (105489757): mitogen-activated protein kinase 11 [K04441; EC 2.7.11.24]
* MAPK12 (105489758): mitogen-activated protein kinase 12 isoform X1 [K04441; EC 2.7.11.24]
* PPP1CB (105479729): serine/threonine-protein phosphatase PP1-beta catalytic subunit [K06269; EC 3.1.3.16]
* PPP1CA (105469672): serine/threonine-protein phosphatase PP1-alpha catalytic subunit [K06269; EC 3.1.3.16]
* PPP1CC (105493733): serine/threonine-protein phosphatase PP1-gamma catalytic subunit [K06269; EC 3.1.3.16]
* SLK (105478317): STE20-like serine/threonine-protein kinase isoform X1 [K08836; EC 2.7.11.1]
* PLK1 (105485025): serine/threonine-protein kinase PLK1 [K06631; EC 2.7.11.21]
* CDC25C (105467080): M-phase inducer phosphatase 3 isoform X1 [K05867; EC 3.1.3.48]
* CCNB2 (105489522): G2/mitotic-specific cyclin-B2 isoform X1 [K21770]
* RBX1 (105464390): E3 ubiquitin-protein ligase RBX1 isoform X1 [K03868; EC 2.3.2.32]
* CUL1 (105474844): cullin-1 [K03347]
* 105464326: LOW QUALITY PROTEIN: S-phase kinase-associated protein 1-like [K03094]
* SKP1 (105467257): S-phase kinase-associated protein 1 [K03094]
* BTRC (105478371): F-box/WD repeat-containing protein 1A isoform X1 [K03362]
* FBXW11 (105480870): F-box/WD repeat-containing protein 11 isoform X1 [K03362]
* FBXO5 (105489046): F-box only protein 5 isoform X1 [K10292]
* ANAPC2 (105471971): anaphase-promoting complex subunit 2 [K03349]
* CDC27 (105483066): cell division cycle protein 27 homolog isoform X1 [K03350]
* ANAPC4 (105487829): anaphase-promoting complex subunit 4 isoform X1 [K03351]
* ANAPC5 (105495493): LOW QUALITY PROTEIN: anaphase-promoting complex subunit 5 [K03352]
* CDC16 (105485230): cell division cycle protein 16 homolog isoform X1 [K03353]
* ANAPC7 (105493734): LOW QUALITY PROTEIN: anaphase-promoting complex subunit 7 [K03354]
* CDC23 (105467082): cell division cycle protein 23 homolog [K03355]
* ANAPC10 (105463406): anaphase-promoting complex subunit 10 isoform X1 [K03357]
* ANAPC11 (105469391): anaphase-promoting complex subunit 11 [K03358]
* CDC26 (105487050): anaphase-promoting complex subunit CDC26 isoform X1 [K03359]
* ANAPC13 (105469896): anaphase-promoting complex subunit 13 [K12456]
* ANAPC15 (105468690): anaphase-promoting complex subunit 15 isoform X2 [K25228]
* ANAPC16 (105466048): anaphase-promoting complex subunit 16 [K25229]
* CDC20 (105494879): cell division cycle protein 20 homolog [K03363]
* PTTG2 (105487749): LOW QUALITY PROTEIN: securin-2 [K06635]
* PTTG1 (105482320): securin [K06635]
* ESPL1 (105474391): LOW QUALITY PROTEIN: separin [K02365; EC 3.4.22.49]
* REC8 (105477864): meiotic recombination protein REC8 homolog isoform X1 [K13054]
* STAG3 (105497175): cohesin subunit SA-3 isoform X1 [K13055]
* SMC1B (105464539): structural maintenance of chromosomes protein 1B [K06636]
* SMC1A (105493785): structural maintenance of chromosomes protein 1A isoform X1 [K06636]
* SMC3 (105466651): LOW QUALITY PROTEIN: structural maintenance of chromosomes protein 3 [K06669]
* CCNB1 (105475199): G2/mitotic-specific cyclin-B1 [K05868]
* BUB1 (105471819): mitotic checkpoint serine/threonine-protein kinase BUB1 [K02178; EC 2.7.11.1]
* MAD2L1 (105486164): mitotic spindle assembly checkpoint protein MAD2A [K02537]
* MAD2L2 (105473160): mitotic spindle assembly checkpoint protein MAD2B [K13728]
* MAD1L1 (105483405): mitotic spindle assembly checkpoint protein MAD1 isoform X1 [K06679]
* CCNE2 (105497230): G1/S-specific cyclin-E2 isoform X1 [K06626]
* CCNE1 (105487658): G1/S-specific cyclin-E1 isoform X1 [K06626]
* SGO1 (105488906): shugoshin 1 [K11580]
* PPP2R5E (105473681): serine/threonine-protein phosphatase 2A 56 kDa regulatory subunit epsilon isoform isoform X1 [K11584]
* PPP2R5C (105467393): LOW QUALITY PROTEIN: serine/threonine-protein phosphatase 2A 56 kDa regulatory subunit gamma isoform [K11584]
* PPP2R5D (105489585): serine/threonine-protein phosphatase 2A 56 kDa regulatory subunit delta isoform [K11584]
* PPP2R5B (105469541): serine/threonine-protein phosphatase 2A 56 kDa regulatory subunit beta isoform [K11584]
* PPP2R5A (105493556): serine/threonine-protein phosphatase 2A 56 kDa regulatory subunit alpha isoform isoform X1 [K11584]
* PPP2R1A (105497074): serine/threonine-protein phosphatase 2A 65 kDa regulatory subunit A alpha isoform [K03456]
* PPP2R1B (105493624): serine/threonine-protein phosphatase 2A 65 kDa regulatory subunit A beta isoform isoform X1 [K03456]
* PPP2CA (105467143): serine/threonine-protein phosphatase 2A catalytic subunit alpha isoform isoform X1 [K04382; EC 3.1.3.16]
* PPP2CB (105481960): serine/threonine-protein phosphatase 2A catalytic subunit beta isoform isoform X1 [K04382; EC 3.1.3.16]
* PLCZ1 (105481365): 1-phosphatidylinositol 4,5-bisphosphate phosphodiesterase zeta-1 isoform X1 [K05861; EC 3.1.4.11]
* ITPR1 (105477623): inositol 1,4,5-trisphosphate receptor type 1 isoform X1 [K04958]
* ITPR2 (105492154): inositol 1,4,5-trisphosphate receptor type 2 isoform X1 [K04959]
* ITPR3 (105474470): inositol 1,4,5-trisphosphate receptor type 3 [K04960]
* CALM2 (105464979): calmodulin-2 [K02183]
* CALML6 (105496718): calmodulin-like protein 6 isoform X1 [K02183]
* CALML4 (105488029): LOW QUALITY PROTEIN: calmodulin-like protein 4 [K02183]
* CALM3 (105478585): calmodulin-3 isoform X1 [K02183]
* CALM1 (105467562): calmodulin-1 isoform X1 [K02183]
* 105483519: calmodulin-like [K02183]
* 105492388: calmodulin-like [K02183]
* CALML3 (105494378): calmodulin-like protein 3 [K02183]
* CALML5 (105494380): calmodulin-like protein 5 [K02183]
* PPP3CA (105486352): serine/threonine-protein phosphatase 2B catalytic subunit alpha isoform isoform X1 [K04348; EC 3.1.3.16]
* PPP3CB (105466019): serine/threonine-protein phosphatase 2B catalytic subunit beta isoform isoform X1 [K04348; EC 3.1.3.16]
* PPP3CC (105482080): serine/threonine-protein phosphatase 2B catalytic subunit gamma isoform isoform X1 [K04348; EC 3.1.3.16]
* PPP3R1 (105465186): calcineurin subunit B type 1 isoform X1 [K06268]
* PPP3R2 (105480992): calcineurin subunit B type 2 [K06268]
* CAMK2D (105486221): calcium/calmodulin-dependent protein kinase type II subunit delta isoform X5 [K04515; EC 2.7.11.17]
* CAMK2G (105466008): calcium/calmodulin-dependent protein kinase type II subunit gamma isoform X1 [K04515; EC 2.7.11.17]
* CAMK2A (105466870): calcium/calmodulin-dependent protein kinase type II subunit alpha isoform X1 [K04515; EC 2.7.11.17]
* CAMK2B (105494213): calcium/calmodulin-dependent protein kinase type II subunit beta isoform X1 [K04515; EC 2.7.11.17]

Compounds on the reference map, across all species
Calcium cation; Progesterone; 3',5'-Cyclic AMP; D-myo-Inositol 1,4,5-trisphosphate

Name of this pathway: Oocyte meiosis - Macaca nemestrina (pig-tailed macaque)
KEGG pathway mni04114
Class: Cellular Processes > Cell growth and death

During meiosis, a single round of DNA replication is followed by two rounds of chromosome segregation, called meiosis I and meiosis II. At meiosis I, homologous chromosomes recombine and then segregate to opposite poles, while the sister chromatids segregate from each other at meoisis II. In vertebrates, immature oocytes are arrested at the PI (prophase of meiosis I). The resumption of meiosis is stimulated by progesterone, which carries the oocyte through two consecutive M-phases (MI and MII) to a second arrest at MII. The key activity driving meiotic progression is the MPF (maturation-promoting factor), a heterodimer of CDC2 (cell division cycle 2 kinase) and cyclin B. In PI-arrested oocytes, MPF is initially inactive and is activated by the dual-specificity CDC25C phosphatase as the result of new synthesis of Mos induced by progesterone. MPF activation mediates the transition from the PI arrest to MI. The subsequent decrease in MPF levels, required to exit from MI into interkinesis, is induced by a negative feedback loop, where CDC2 brings about the activation of the APC (anaphase-promoting complex), which mediates destruction of cyclin B. Re-activation of MPF for MII requires re-accumulation of high levels of cyclin B as well as the inactivation of the APC by newly synthesized Emi2 and other components of the CSF (cytostatic factor), such as cyclin E or high levels of Mos. CSF antagonizes the ubiquitin ligase activity of the APC, preventing cyclin B destruction and meiotic exit until fertilization occurs. Fertilization triggers a transient increase in cytosolic free Ca2+, which leads to CSF inactivation and cyclin B destruction through the APC. Then eggs are released from MII into the first embryonic cell cycle.

Related pathways
* MAPK signaling pathway; Ubiquitin mediated proteolysis; Progesterone-mediated oocyte maturation
